# Thiamine metabolism - Proteus columbae
KEGG pathway pcol00730
Organism: Proteus columbae (Prokaryotes > Bacteria > Enterobacteria > Proteus)
Projected from a reference pathway through KEGG orthologs, so not all of it need apply to this organism.
Class: Metabolism > Metabolism of cofactors and vitamins

## Thiamine biosynthesis, prokaryotes, AIR (+ DXP/tyrosine) => TMP/TPP (module M00127, complete in this genome)
(1) Sulfur-carrier protein => Adenylyl-[sulfur-carrier protein]. Sulfur-carrier protein + ATP <=> Adenylyl-[sulfur-carrier protein] + Diphosphate (R07459, EC 2.7.7.73). Catalysed by sulfur carrier protein ThiS adenylyltransferase: F1325_17415.
(2) Adenylyl-[sulfur-carrier protein] => Thiocarboxy-[sulfur-carrier protein]. [Enzyme]-S-sulfanylcysteine + Adenylyl-[sulfur-carrier protein] + Reduced acceptor <=> AMP + Thiocarboxy-[sulfur-carrier protein] + [Enzyme]-cysteine + Acceptor (R07461, EC 2.8.1.4). Catalysed by tRNA uracil 4-sulfurtransferase: thiI (F1325_03405).
(3) New starting compound: L-Tyrosine => Iminoglycine. L-Tyrosine + S-Adenosyl-L-methionine + Reduced acceptor <=> Iminoglycine + 4-Cresol + 5'-Deoxyadenosine + L-Methionine + Acceptor (R10246, EC 4.1.99.19). Catalysed by 2-iminoacetate synthase: thiH (F1325_17430).
(4) 1-Deoxy-D-xylulose 5-phosphate + Iminoglycine + Thiocarboxy-[sulfur-carrier protein] => 2-[(2R,5Z)-2-Carboxy-4-methylthiazol-5(2H)-ylidene]ethyl phosphate. 1-Deoxy-D-xylulose 5-phosphate + Iminoglycine + Thiocarboxy-[sulfur-carrier protein] <=> 2-[(2R,5Z)-2-Carboxy-4-methylthiazol-5(2H)-ylidene]ethyl phosphate + Sulfur-carrier protein + 2 H2O (R10247, EC 2.8.1.10). Catalysed by thiazole synthase: F1325_17425.
(5) 2-[(2R,5Z)-2-Carboxy-4-methylthiazol-5(2H)-ylidene]ethyl phosphate => 2-(2-Carboxy-4-methylthiazol-5-yl)ethyl phosphate. Reaction R09977. No gene is listed for this step.
(6) New starting compound: Aminoimidazole ribotide => 4-Amino-2-methyl-5-(phosphooxymethyl)pyrimidine. Aminoimidazole ribotide + S-Adenosyl-L-methionine <=> 4-Amino-2-methyl-5-(phosphooxymethyl)pyrimidine + 5'-Deoxyadenosine + L-Methionine + Formate + CO (R03472, EC 4.1.99.17). Catalysed by phosphomethylpyrimidine synthase: thiC (F1325_17405).
(7) 4-Amino-2-methyl-5-(phosphooxymethyl)pyrimidine => 4-Amino-5-hydroxymethyl-2-methylpyrimidine diphosphate. ATP + 4-Amino-2-methyl-5-(phosphooxymethyl)pyrimidine <=> ADP + 4-Amino-5-hydroxymethyl-2-methylpyrimidine diphosphate (R04509, EC 2.7.4.7). Catalysed by hydroxymethylpyrimidine/phosphomethylpyrimidine kinase: thiD (F1325_11170).
(8) 4-Amino-5-hydroxymethyl-2-methylpyrimidine diphosphate + 2-(2-Carboxy-4-methylthiazol-5-yl)ethyl phosphate => Thiamin monophosphate. 4-Amino-5-hydroxymethyl-2-methylpyrimidine diphosphate + 2-(2-Carboxy-4-methylthiazol-5-yl)ethyl phosphate <=> Thiamin monophosphate + Diphosphate + CO2 (R10712, EC 2.5.1.3). Catalysed by thiamine-phosphate pyrophosphorylase: thiE (F1325_17410).
(9) Thiamin monophosphate => Thiamin diphosphate. ATP + Thiamin monophosphate <=> ADP + Thiamin diphosphate (R00617, EC 2.7.4.16). Catalysed by thiamine-monophosphate kinase: thiL (F1325_03340).

## Thiamine salvage pathway, HMP/HET => TMP (module M00899, partly present)
(1) 5-(2-Hydroxyethyl)-4-methylthiazole => 4-Methyl-5-(2-phosphooxyethyl)thiazole. Reaction R04448. No gene is listed for this step.
(2) New starting compound: 4-Amino-5-hydroxymethyl-2-methylpyrimidine => 4-Amino-2-methyl-5-(phosphooxymethyl)pyrimidine. ATP + 4-Amino-5-hydroxymethyl-2-methylpyrimidine <=> ADP + 4-Amino-2-methyl-5-(phosphooxymethyl)pyrimidine (R03471, EC 2.7.1.49). Catalysed by hydroxymethylpyrimidine/phosphomethylpyrimidine kinase: thiD.
(3) 4-Amino-2-methyl-5-(phosphooxymethyl)pyrimidine => 4-Amino-5-hydroxymethyl-2-methylpyrimidine diphosphate. Reaction R04509 (thiD), as in step 7 of module M00127.
(4) 4-Amino-5-hydroxymethyl-2-methylpyrimidine diphosphate + 4-Methyl-5-(2-phosphooxyethyl)thiazole => Thiamin monophosphate. 4-Amino-5-hydroxymethyl-2-methylpyrimidine diphosphate + 4-Methyl-5-(2-phosphooxyethyl)thiazole <=> Diphosphate + Thiamin monophosphate (R03223, EC 2.5.1.3). Catalysed by thiamine-phosphate pyrophosphorylase: thiE.

## Further reactions
Thiamin monophosphate => Thiamine. Thiamin monophosphate + H2O <=> Thiamine + Orthophosphate (R02135, EC 3.1.3.1, 3.1.3.100). Catalysed by alkaline phosphatase: phoA (F1325_16345); ribosome biogenesis GTPase / thiamine phosphate phosphatase: rsgA (F1325_01150).
Thiamin diphosphate => Thiamin monophosphate. Thiamin diphosphate + H2O <=> Thiamin monophosphate + Orthophosphate (R00615, EC 3.6.1.-). Catalysed by ribosome biogenesis GTPase / thiamine phosphate phosphatase: rsgA.
Thiamin diphosphate => Thiamin triphosphate. Thiamin diphosphate + ADP <=> Thiamin triphosphate + AMP (R11319, EC 2.7.4.3). Catalysed by adenylate kinase: F1325_14425.
Thiamine => Thiamin monophosphate. ATP + Thiamine <=> ADP + Thiamin monophosphate (R02134, EC 2.7.1.89). Catalysed by thiamine kinase: F1325_07660.
D-Glyceraldehyde 3-phosphate + Pyruvate => 1-Deoxy-D-xylulose 5-phosphate. Pyruvate + D-Glyceraldehyde 3-phosphate <=> 1-Deoxy-D-xylulose 5-phosphate + CO2 (R05636, EC 2.2.1.7). Catalysed by 1-deoxy-D-xylulose-5-phosphate synthase: F1325_03390.
[Enzyme]-cysteine + L-Cysteine => [Enzyme]-S-sulfanylcysteine. [Enzyme]-cysteine + L-Cysteine <=> [Enzyme]-S-sulfanylcysteine + L-Alanine (R07460, EC 2.8.1.7). Catalysed by cysteine desulfurase: F1325_12960.

## Compounds on the reference map, across all species
NAD+; Pyridoxal phosphate; Pyruvate; Glycine; Thiamin diphosphate; L-Tyrosine; L-Cysteine; D-Glyceraldehyde 3-phosphate; Thiamine; Thiamin monophosphate; 4-Amino-5-hydroxymethyl-2-methylpyrimidine; Thiamine acetic acid; Thiamin triphosphate; Aminoimidazole ribotide; 5-(2-Hydroxyethyl)-4-methylthiazole; 4-Methyl-5-(2-phosphooxyethyl)thiazole; 4-Amino-2-methyl-5-(phosphooxymethyl)pyrimidine; 4-Amino-5-hydroxymethyl-2-methylpyrimidine diphosphate; Thiamine aldehyde; 1-Deoxy-D-xylulose 5-phosphate; Iminoglycine; Sulfur-carrier protein; [Enzyme]-cysteine; [Enzyme]-S-sulfanylcysteine; Adenylyl-[sulfur-carrier protein]; Thiocarboxy-[sulfur-carrier protein]; N-Formyl-4-amino-5-aminomethyl-2-methylpyrimidine; 2-[(2R,5Z)-2-Carboxy-4-methylthiazol-5(2H)-ylidene]ethyl phosphate; 2-(2-Carboxy-4-methylthiazol-5-yl)ethyl phosphate; 4-Amino-5-aminomethyl-2-methylpyrimidine; ADP-5-ethyl-4-methylthiazole-2-carboxylate

## Modules complete in this genome
Thiamine biosynthesis, prokaryotes, AIR (+ DXP/tyrosine) => TMP/TPP (M00127)

## Related pathways
Glycolysis / Gluconeogenesis; Purine metabolism; Glycine, serine and threonine metabolism; Cysteine and methionine metabolism; Phenylalanine, tyrosine and tryptophan biosynthesis; Vitamin B6 metabolism
